Regulon: LOC107814260 targets (part 2 of 2)
Species: Nicotiana tabacum
Database: PlantRegMap

Genes with the motif in their promoter, continued:
LOC107806917, LOC107802422, LOC107830577, LOC107816738, LOC107777617, LOC107803965, LOC107770167, LOC107812260, LOC107774601, LOC107828287, LOC107799385, LOC107803291, LOC107819815, LOC107826723, LOC107806940, orf121c, LOC107825953, LOC107809111, LOC107819906, LOC107771778, LOC107798405, LOC107763979, LOC107812350, LOC107783353, LOC107812309,
LOC107802826, LOC107803269, LOC107827206, LOC107791312, LOC107832618, LOC107830451, TRNAL-UAG, LOC107828546, LOC107768136, LOC107798971, LOC107774181, LOC107777826, LOC107788049, LOC107817096, LOC107782820, LOC107821342, LOC107766063, LOC107811187, LOC107817586, LOC107786959, LOC107771865, LOC107792521, LOC107828589, LOC107789598, LOC107832597,
LOC107799891, LOC107814932, LOC107818511, LOC107823245, LOC107774529, LOC107760405, LOC107795404, LOC107791501, LOC107816364, LOC107779532, LOC107805848, orf151, LOC107770316, LOC107792410, LOC107774700, LOC107801615, LOC107774995, LOC107821000, LOC107784347, LOC107774319, LOC107796592, LOC107760940, LOC107818367, LOC107766822, LOC107798941,
LOC107821507, LOC107785399, LOC107783395, LOC107762610, LOC107827062, LOC107786182, LOC107799415, LOC107816795, LOC107765545, LOC107803623, LOC107793348, LOC107820615, LOC107766043, LOC107762315, LOC107813121, LOC107759655, LOC107792359, LOC107828274, LOC107822373, LOC107821626, LOC107778471, LOC107794000, LOC107827695, LOC107766625, LOC107827745,
LOC107816811, LOC107815650, LOC107818438, LOC107773415, LOC107792504, LOC107781931, LOC107825232, LOC107760947, LOC107783966, LOC107800071, LOC107831619, LOC107811988, LOC107812875, LOC107781461, LOC107801774, LOC107831047, LOC107827252, LOC107769220, LOC107808037, LOC107781336, LOC107761774, LOC107827557, LOC107806009, LOC107786727, LOC107806659,
LOC107769277, LOC107811531, LOC107803097, LOC107808208, LOC107828727, LOC107771241, LOC107831388, LOC107761742, LOC107788897, LOC107791127, LOC107823362, LOC107824048, LOC107776538, LOC107788310, LOC107787698, LOC107798757, LOC107831646, LOC107808398, LOC107780028, LOC107759844, LOC107768367, LOC107771210, LOC107762740, LOC107824008, LOC107829483,
LOC107808610, LOC107820442, LOC107767618, LOC107788953, LOC107762235, LOC107763073, LOC107830406, LOC107759109, LOC107811868, LOC107816281, LOC107794015, LOC107778463, LOC107799924, LOC107784518, LOC107831678, LOC107795519, LOC107805253, LOC107762640, LOC107816992, LOC107830005, LOC107820405, LOC107817616, LOC107790814, LOC107790865, LOC107767309,
LOC107828055, LOC107765903, LOC107815300, LOC107791183, LOC107819422, LOC107821602, LOC107805768, LOC107765897, TRNAM-CAU, LOC107773091, LOC107778862, LOC107773066, LOC107829578, LOC107822268, LOC107813389, LOC107799469, LOC107807028, LOC107787260, LOC107763824, LOC107794994, LOC107778318, LOC107815740, LOC107790561, LOC107803114, LOC107830275,
LOC107773501, LOC107807603, LOC107805362, LOC107828516, LOC107760842, LOC107824465, LOC107784553, LOC107811001, LOC107815423, LOC107770610, LOC107799082, LOC107763942, LOC107766450, LOC107822772, LOC107829318, LOC107791662, LOC107794706, LOC107768495, LOC107823258, LOC107773756, LOC107797511, LOC107770139, LOC107832310, LOC107807911, LOC107795661,
LOC107800037, LOC107819646, LOC107821450, LOC107760418, LOC107810982, LOC107798603, LOC107806647, LOC107784857, LOC107792502, LOC107797395, LOC107799603, LOC107804930, LOC107770930, LOC107759943, LOC107817858, LOC107772125, LOC107779844, LOC107788296, LOC107804391, LOC107786035, LOC107814294, LOC107762634, LOC107769362, LOC107806219, LOC107759825,
LOC107793568, LOC107813616, LOC107813020, LOC107794901, LOC107825749, LOC107825161, LOC107821446, LOC107794280, LOC107782768, LOC107807639, LOC107805223, LOC107819356, LOC107793513, LOC107826262, LOC107765930, LOC107806886, LOC107826379, LOC107767372, LOC107812065, LOC107822790, LOC107783137, LOC107804979, LOC107779543, LOC107820090, LOC107796077,
LOC107821473, LOC107786597, LOC107806174, LOC107766932, TRNAE-UUC, LOC107798117, LOC107784420, LOC107799047, LOC107826731, LOC107809163, LOC107775114, LOC107764909, LOC107815403, LOC107822113, LOC107822652, LOC107819174, LOC107817842, LOC107781183, LOC107790464, LOC107797141, LOC107810608, LOC107823650, LOC107763592, LOC107777002, LOC107813920,
LOC107768434, LOC107763337, LOC107805338, LOC107818310, LOC107829164, LOC107795889, LOC107790270, LOC107791695, LOC107820209, LOC107780577, LOC107802445, LOC107780922, LOC107790271, LOC107812041, LOC107764440, LOC107802366, LOC107782707, LOC107760454, LOC107831402, LOC107781579, LOC107770525, LOC107825212, LOC107767600, LOC107821278, LOC107760678,
LOC107826027, LOC107788023, LOC107810845, LOC107802138, LOC107798329, LOC107769441, LOC107794618, LOC107799735, LOC107821076, LOC107769739, rps3, LOC107818533, LOC107799287, LOC107801548, LOC107774691, LOC107761664, LOC107826845, LOC107819376, LOC107766191, LOC107809241, LOC107772087, LOC107762036, LOC107793040, LOC107795997, LOC107780720,
LOC107777925, LOC107767467, LOC107812886, LOC107803165, LOC107806875, LOC107797404, LOC107832808, LOC107769101, LOC107805298, LOC107763518, LOC107781605, LOC107819732, LOC107825884, LOC107771706, LOC107805465, LOC107780208, LOC107830566, LOC107811763, LOC107772766, LOC107796435, LOC107814797, LOC107827782, LOC107768518, LOC107795326, LOC107798454,
LOC107796114, LOC107819068, LOC107805374, LOC107772264, LOC107785154, LOC107785208, LOC107817055, LOC107794042, LOC107763213, LOC107766238, LOC107818799, LOC107796379, LOC107792768, LOC107812144, LOC107785874, LOC107776410, LOC107778575, LOC107819785, LOC107767995, LOC107780951, LOC107807113, LOC107823909, LOC107811365, LOC107764190, LOC107777554,
LOC107802424, LOC107795869, LOC107771002, LOC107784622, LOC107768580, LOC107767490, LOC107764219, LOC107777694, LOC107822127, LOC107798343, LOC107765605, LOC107760233, LOC107787482, LOC107823951, LOC107771082, LOC107831983, TRNAI-UAU, LOC107775219, LOC107767098, LOC107769048, LOC107797091, LOC107763625, orf109a, LOC107778032, LOC107804042,
LOC107759821, LOC107783581, LOC107789696, LOC107784669, LOC107787939, LOC107781195, LOC107767082, LOC107760335, LOC107830393, LOC107782050, LOC107817532, LOC107826072, TRNAK-UUU, LOC107830391, LOC107801757, LOC107824905, LOC107783257, LOC107782945, LOC107826063, LOC107789756, LOC107794504, LOC107816252, LOC107791121, LOC107768275, LOC107773913,
LOC107815945, LOC107807304, LOC107804619, LOC107782020, LOC107812152, LOC107767675, LOC107785716, LOC107801958, LOC107795779, LOC107793288, LOC107779494, LOC107808332, LOC107822564, LOC107811199, LOC107807373, LOC107807185, LOC107784256, LOC107798191, LOC107776722, LOC107780255, LOC107823474, LOC107793422, LOC107785134, LOC107765971, LOC107801425,
LOC107771414, LOC107821165, LOC107816543, LOC107785629, LOC107763959, LOC107814352, LOC107778071, LOC107793461, LOC107763585, LOC107788814, LOC107769181, LOC107778119, LOC107829911, TRNAN-GUU, LOC107761665, LOC107770623, LOC107794067, LOC107816397, LOC107801422, LOC107812725, LOC107772464, LOC107799383, LOC107794636, LOC107810519, LOC107819371,
LOC107800153, LOC107801451, LOC107787437, LOC107799006, LOC107765034, LOC107765428, LOC107830122, LOC107832563, LOC107830248, LOC107826517, LOC107774534, LOC107829942, LOC107796761, LOC107820797, LOC107768640, LOC107759441, LOC107804194, LOC107802757, LOC107788944, LOC107783027, LOC107767111, LOC107808023, LOC107784304, LOC107780197, LOC107805907,
LOC107789552, TRNAE-CUC, LOC107809010, LOC107829829, LOC107777809, LOC107830443, LOC107809599, LOC107829549, LOC107818143, LOC107798648, LOC107824222, LOC107830750, LOC107788033, LOC107803830, TRNAG-GCC, LOC107816378, LOC107813826, LOC107810445, LOC107784160, LOC107798871, LOC107824337, LOC107807950, LOC107765159, LOC107819847, LOC107805798,
LOC107793442, LOC107802300, LOC107766053, LOC107778442, LOC107821434, LOC107828505, LOC107830175, LOC107804006, LOC107831003, LOC107801471, LOC107815853, LOC107820164, LOC107807043, LOC107779696, LOC107792029, LOC107825474, LOC107832003, LOC107821352, LOC107763242, LOC107785949, LOC107772481, LOC107778381, LOC107821190, LOC107808054, LOC107795682,
LOC107819416, LOC107795151, LOC107818276, LOC107774836, LOC107768796, LOC107817269, LOC107827304, LOC107788855, LOC107799705, LOC107809048, LOC107778182, LOC107766563, LOC107815026, LOC107792490, LOC107832614, LOC107828160, LOC107811166, LOC107826484, LOC107803536, LOC107793682, LOC107827381, LOC107785308, LOC107777924, LOC107795560, LOC107775397,
LOC107813406, LOC107780722, psaA, LOC107790519, LOC107799879, LOC107796337, LOC107828017, LOC107807954, LOC107761117, LOC107830968, LOC107805852, LOC107810641, LOC107807837, LOC107770437, LOC107812970, LOC107778456, LOC107792350, LOC107803463, LOC107761433, LOC107830101, LOC107830469, LOC107828223, LOC107816076, LOC107827046, LOC107783371,
LOC107765814, LOC107812446, LOC107764887, LOC107814446, LOC107796809, LOC107801881, LOC107823366, LOC107820914, LOC107814306, LOC107829514, LOC107832381, LOC107792805, LOC107820187, LOC107794597, LOC107811800, LOC107786543, LOC107801346, LOC107779996, LOC107803383, LOC107798718, LOC107778958, LOC107811874, LOC107814644, LOC107790411, LOC107779805,
LOC107829538, LOC107825653, LOC107792266, LOC107782937, LOC107758985, LOC107792512, LOC107801563, LOC107832540, LOC107789156, LOC107831220, LOC107821487, LOC107794022, LOC107800583, LOC107808574, LOC107829982, LOC107792884, LOC107812010, LOC107829053, LOC107800306, LOC107819257, LOC107826202, LOC107761271, LOC107795701, LOC107830269, LOC107786176,
LOC107801111, LOC107809696, LOC107780599, LOC107824405, LOC107826424, LOC107813460, LOC107821193, LOC107822982, LOC107790627, LOC107810229, LOC107811878, LOC107802039, LOC107768915, LOC107813141, LOC107802899, LOC107779235, LOC107813256, LOC107772976, LOC107782269, LOC107824666, LOC107799545, LOC107829417, LOC107809139, LOC107804220, LOC107806536,
LOC107760655, LOC107802867, LOC107783129, LOC107765084, LOC107788613, LOC107791952, LOC107783403, LOC107801382, LOC107800078, LOC107785749, LOC107767045, LOC107831249, LOC107820745, LOC107780603, LOC107804216, LOC107799362, LOC107832805, LOC107775617, LOC107772154, LOC107797290, LOC107816207, LOC107812146, LOC107779584, LOC107810131, LOC107778095,
LOC107825383, LOC107782603, LOC107785283, LOC107790907, LOC107788693, LOC107767204, LOC107775604, LOC107775890, LOC107813382, LOC107767008, LOC107813958, LOC107785914, LOC107770405, LOC107816442, LOC107766571, LOC107764901, LOC107812376, LOC107788131, LOC107783169, LOC107819653, LOC107815889, LOC107814121, LOC107760495, LOC107787556, LOC107773632,
LOC107808063, LOC107822872, LOC107824511, LOC107790480, LOC107806758, LOC107825561, LOC107801140, LOC107815158, LOC107761978, LOC107813102, LOC107787299, LOC107821210, LOC107797826, LOC107794397, LOC107774150, LOC107809600, LOC107764097, LOC107786115, LOC107802588, LOC107829903, LOC107777623, LOC107794388, LOC107791728, LOC107770458, LOC107808377,
LOC107832591, LOC107793823, LOC107816567, LOC107828915, LOC107802925, LOC107766413, LOC107805938, LOC107770207, LOC107819661, LOC107770986, LOC107782128, LOC107786372, LOC107820490, LOC107787460, LOC107812836, LOC107816518, LOC107813965, LOC107812472, LOC107812676, LOC107794500, LOC107819511, nad2, LOC107817737, LOC107826946, LOC107807985,
LOC107758957, LOC107817753, LOC107828387, LOC107784648, LOC107779871, LOC107766477, LOC107819402, LOC107826518, LOC107813645, LOC107767258, LOC107765403, LOC107778685, LOC107800223, LOC107782285, LOC107809748, LOC107827306, LOC107777589, LOC107827899, LOC107770261, LOC107803390, LOC107766198, LOC107811498, LOC107811018, LOC107783497, LOC107773572,
LOC107763580, LOC107808815, TRNAG-UCC, LOC107769512, LOC107782109, LOC107813337, LOC107793391, LOC107789300, LOC107816773, LOC107832488, LOC107779470, LOC107827866, LOC107815285, LOC107826916, LOC107827121, LOC107765056, LOC107824399, LOC107766963, LOC107766790, LOC107787948, LOC107831252, LOC107782641, LOC107818180, LOC107831493, LOC107811113,
LOC107789835, LOC107793306, LOC107769580, LOC107780820, LOC107776938, LOC107766438, LOC107831913, LOC107784796, LOC107800598, LOC107805487, LOC107787059, LOC107780873, LOC107767820, LOC107789239, LOC107823786, LOC107764113, LOC107818456, LOC107815160, LOC107786709, LOC107826722, LOC107829740, LOC107764351, LOC107773800, LOC107791442, LOC107822378,
LOC107831111, LOC107775125, LOC107804773, LOC107822048, TRNAT-CGU, LOC107802016, LOC107774575, LOC107793779, LOC107788025, LOC107821489, LOC107759606, LOC107813113, TRNAD-GUC, LOC107826751, LOC107801534, LOC107765168, LOC107804942, LOC107817061, LOC107798739, LOC107818710, LOC107797806, LOC107815857, LOC107766402, LOC107817578, LOC107828641,
LOC107771756, LOC107783468, LOC107811831, LOC107797351, LOC107814079, LOC107795165, LOC107805163, LOC107796773, LOC107797074, LOC107827542, LOC107804428, LOC107774258, LOC107813925, LOC107823968, LOC107783872, LOC107828266, LOC107777171, LOC107828535, LOC107819607, LOC107817727, LOC107775253, LOC107812686, LOC107831583, LOC107825110, LOC107776321,
LOC107808406, LOC107768126, LOC107791493, LOC107804464, LOC107800210, LOC107787980, LOC107822444, LOC107767966, LOC107830578, LOC107816901, LOC107828412, LOC107775844, LOC107773555, LOC107763567, LOC107778301, LOC107804912, LOC107784188, LOC107826656, LOC107789308, LOC107759992, LOC107816299, LOC107817475, LOC107830423, LOC107785939, LOC107777605,
LOC107764049, LOC107804597, LOC107763402, LOC107799883, LOC107817350, LOC107767129, LOC107822844, LOC107830625, LOC107818005, LOC107769431, LOC107792067, LOC107799479, LOC107766044, LOC107812369, LOC107777569, LOC107829724, LOC107824768, LOC107828233, LOC107790812, LOC107819243, LOC107805207, LOC107773192, LOC107781676, LOC107816932, LOC107785416,
LOC107817996, LOC107795426, LOC107795385, LOC107789042, LOC107767371, LOC107767132, TRNAS-AGA, LOC107781613, LOC107782247, LOC107784688, LOC107821038, LOC107818721, LOC107771446, LOC107801011, LOC107785906, LOC107797197, LOC107783759, LOC107761339, LOC107807528, LOC107805846, LOC107821909, LOC107825743, LOC107767302, LOC107770499, LOC107831076,
LOC107819921, LOC107788059, LOC107798386, LOC107822044, LOC107786883, LOC107828884, LOC107812168, LOC107811418
